Organism: Homo sapiens

Components:
1. NUDT19 (Acyl-coenzyme A diphosphatase NUDT19, UniProt A8MXV4)
2. BCKDK (Branched-chain alpha-ketoacid dehydrogenase kinase, UniProt O14874)
3. PRORP (Mitochondrial ribonuclease P catalytic subunit, UniProt O15091)
4. GATC (Glutamyl-tRNA(Gln) amidotransferase subunit C, mitochondrial, UniProt O43716)
5. NDUFS7 (NADH dehydrogenase [ubiquinone] iron-sulfur protein 7, mitochondrial, UniProt O75251)
6. TRMU (Mitochondrial tRNA-specific 2-thiouridylase 1, UniProt O75648)
7. GATB (Glutamyl-tRNA(Gln) amidotransferase subunit B, mitochondrial, UniProt O75879)
8. CLPX (ATP-dependent clpX-like chaperone, mitochondrial, UniProt O76031)
9. GLS (Glutaminase kidney isoform, mitochondrial, UniProt O94925)
10. BPNT1 (3'(2'),5'-bisphosphate nucleotidase 1, UniProt O95861)
11. OTC (Ornithine transcarbamylase, mitochondrial, UniProt P00480)
12. PCCA (Propionyl-CoA carboxylase alpha chain, mitochondrial, UniProt P05165)
13. PCCB (Propionyl-CoA carboxylase beta chain, mitochondrial, UniProt P05166)
14. NR2F6 (Nuclear receptor subfamily 2 group F member 6, UniProt P10588)
15. HSPD1 (60 kDa heat shock protein, mitochondrial, UniProt P10809)
16. ALAS1 (5-aminolevulinate synthase, non-specific, mitochondrial, UniProt P13196)
17. MMUT (Methylmalonyl-CoA mutase, mitochondrial, UniProt P22033)
18. FDXR (NADPH:adrenodoxin oxidoreductase, mitochondrial, UniProt P22570)
19. CPT2 (Carnitine O-palmitoyltransferase 2, mitochondrial, UniProt P23786)
20. IVD (Isovaleryl-CoA dehydrogenase, mitochondrial, UniProt P26440)
21. ALDH4A1 (Delta-1-pyrroline-5-carboxylate dehydrogenase, mitochondrial, UniProt P30038)
22. CPS1 (Carbamoyl-phosphate synthase [ammonia], mitochondrial, UniProt P31327)
23. HMGCL (Hydroxymethylglutaryl-CoA lyase, mitochondrial, UniProt P35914)
24. LONP1 (Lon protease homolog, mitochondrial, UniProt P36776)
25. ACAA2 (3-ketoacyl-CoA thiolase, mitochondrial, UniProt P42765)
26. CRAT (Carnitine O-acetyltransferase, UniProt P43155)
27. TSFM (Elongation factor Ts, mitochondrial, UniProt P43897)
28. MTIF2 (Translation initiation factor IF-2, mitochondrial, UniProt P46199)
29. HARS2 (Histidine--tRNA ligase, mitochondrial, UniProt P49590)
30. PPOX (Protoporphyrinogen oxidase, UniProt P50336)
31. POLG (DNA polymerase subunit gamma-1, UniProt P54098)
32. ALDH18A1 (Delta-1-pyrroline-5-carboxylate synthase, UniProt P54886)
33. FPGS (Folylpolyglutamate synthase, mitochondrial, UniProt Q05932)
34. CYP24A1 (1,25-dihydroxyvitamin D(3) 24-hydroxylase, mitochondrial, UniProt Q07973)
35. CRYZ (Zeta-crystallin, UniProt Q08257)
36. TRAP1 (Heat shock protein 75 kDa, mitochondrial, UniProt Q12931)
37. LARS2 (Leucine--tRNA ligase, mitochondrial, UniProt Q15031)
38. CLPP (ATP-dependent Clp protease proteolytic subunit, mitochondrial, UniProt Q16740)
39. PCK2 (Phosphoenolpyruvate carboxykinase [GTP], mitochondrial, UniProt Q16822)
40. ACSF3 (Malonate--CoA ligase ACSF3, mitochondrial, UniProt Q4G176)
41. PREPL (Prolyl endopeptidase-like, UniProt Q4J6C6)
42. AARS2 (Alanine--tRNA ligase, mitochondrial, UniProt Q5JTZ9)
43. VARS2 (Valine--tRNA ligase, mitochondrial, UniProt Q5ST30)
44. ATPAF1 (ATP synthase mitochondrial F1 complex assembly factor 1, UniProt Q5TC12)
45. NDUFAF5 (Arginine-hydroxylase NDUFAF5, mitochondrial, UniProt Q5TEU4)
46. ACSM5 (Acyl-coenzyme A synthetase ACSM5, mitochondrial, UniProt Q6NUN0)
47. TATDN1 (Deoxyribonuclease TATDN1, UniProt Q6P1N9)
48. DARS2 (Aspartate--tRNA ligase, mitochondrial, UniProt Q6PI48)
49. DHRS4L2 (Dehydrogenase/reductase SDR family member 4-like 2, UniProt Q6PKH6)
50. MTHFD1L (Monofunctional C1-tetrahydrofolate synthase, mitochondrial, UniProt Q6UB35)
51. NDUFAF7 (Protein arginine methyltransferase NDUFAF7, mitochondrial, UniProt Q7L592)
52. ATP5MGL (ATP synthase subunit g 2, mitochondrial, UniProt Q7Z4Y8)
53. ETFBKMT (Electron transfer flavoprotein beta subunit lysine methyltransferase, UniProt Q8IXQ9)
54. D2HGDH (D-2-hydroxyglutarate dehydrogenase, mitochondrial, UniProt Q8N465)
55. CBR4 (3-oxoacyl-[acyl-carrier-protein] reductase, UniProt Q8N4T8)
56. ATPAF2 (ATP synthase mitochondrial F1 complex assembly factor 2, UniProt Q8N5M1)
57. PDPR (Pyruvate dehydrogenase phosphatase regulatory subunit, mitochondrial, UniProt Q8NCN5)
58. CHDH (Choline dehydrogenase, mitochondrial, UniProt Q8NE62)
59. GRPEL2 (GrpE protein homolog 2, mitochondrial, UniProt Q8TAA5)
60. FAM81A (Protein FAM81A, UniProt Q8TBF8)
61. PNPT1 (Polyribonucleotide nucleotidyltransferase 1, mitochondrial, UniProt Q8TCS8)
62. SSC4D (Scavenger receptor cysteine-rich domain-containing group B protein, UniProt Q8WTU2)
63. HSD17B8 ((3R)-3-hydroxyacyl-CoA dehydrogenase, UniProt Q92506)
64. GFM2 (Ribosome-releasing factor 2, mitochondrial, UniProt Q969S9)
65. TRIM43 (Tripartite motif-containing protein 43, UniProt Q96BQ3)
66. ACSF2 (Medium-chain acyl-CoA ligase ACSF2, mitochondrial, UniProt Q96CM8)
67. FOXRED1 (FAD-dependent oxidoreductase domain-containing protein 1, UniProt Q96CU9)
68. MARS2 (Methionine--tRNA ligase, mitochondrial, UniProt Q96GW9)
69. NARS2 (Asparaginyl-tRNA synthetase, UniProt Q96I59)
70. GFM1 (Elongation factor G, mitochondrial, UniProt Q96RP9)
71. MCCC1 (Methylcrotonoyl-CoA carboxylase subunit alpha, mitochondrial, UniProt Q96RQ3)
72. RASL10B (Ras-like protein family member 10B, UniProt Q96S79)
73. CDK5RAP1 (Mitochondrial tRNA methylthiotransferase CDK5RAP1, UniProt Q96SZ6)
74. ELAC2 (Zinc phosphodiesterase ELAC protein 2, UniProt Q9BQ52)
75. NAA38 (N-alpha-acetyltransferase 38, NatC auxiliary subunit, UniProt Q9BRA0)
76. NIPSNAP3B (Protein NipSnap homolog 3B, UniProt Q9BS92)
77. MYL10 (Myosin regulatory light chain 10, UniProt Q9BUA6)
78. TRMT61B (tRNA (adenine(58)-N(1))-methyltransferase, mitochondrial, UniProt Q9BVS5)
79. LDHAL6B (L-lactate dehydrogenase A-like 6B, UniProt Q9BYZ2)
80. QRSL1 (Glutamyl-tRNA(Gln) amidotransferase subunit A, mitochondrial, UniProt Q9H0R6)
81. PPA2 (Inorganic pyrophosphatase 2, mitochondrial, UniProt Q9H2U2)
82. MTG2 (Mitochondrial ribosome-associated GTPase 2, UniProt Q9H4K7)
83. NT5DC2 (5'-nucleotidase domain-containing protein 2, UniProt Q9H857)
84. RSAD1 (Radical S-adenosyl methionine domain-containing protein 1, mitochondrial, UniProt Q9HA92)
85. MCCC2 (Methylcrotonoyl-CoA carboxylase beta chain, mitochondrial, UniProt Q9HCC0)
86. SDR39U1 (Epimerase family protein SDR39U1, UniProt Q9NRG7)
87. IARS2 (Isoleucine--tRNA ligase, mitochondrial, UniProt Q9NSE4)
88. SIRT3 (NAD-dependent protein deacetylase sirtuin-3, mitochondrial, UniProt Q9NTG7)
89. ACSS1 (Acetyl-coenzyme A synthetase 2-like, mitochondrial, UniProt Q9NUB1)
90. C20orf96 (Uncharacterized protein C20orf96, UniProt Q9NUD7)
91. TMLHE (Trimethyllysine dioxygenase, mitochondrial, UniProt Q9NVH6)
92. PDP1 ([Pyruvate dehydrogenase [acetyl-transferring]]-phosphatase 1, mitochondrial, UniProt Q9P0J1)
93. NIPSNAP3A (Protein NipSnap homolog 3A, UniProt Q9UFN0)
94. AMACR (Alpha-methylacyl-CoA racemase, UniProt Q9UHK6)
95. MRM2 (rRNA methyltransferase 2, mitochondrial, UniProt Q9UI43)
96. SARDH (Sarcosine dehydrogenase, mitochondrial, UniProt Q9UL12)
97. COQ6 (Ubiquinone biosynthesis monooxygenase COQ6, mitochondrial, UniProt Q9Y2Z9)
98. COQ4 (Ubiquinone biosynthesis protein COQ4 homolog, mitochondrial, UniProt Q9Y3A0)
99. PUS1 (Pseudouridylate synthase 1 homolog, UniProt Q9Y606)

hu.MAP: huMAP3_13468.1
Evidence: machine learning method evidence used in automatic assertion (ECO:0008004)

Complex: Predicted complex AARS2-ACAA2-ACSF2-ACSF3 and others
Complex Portal accession: CPX-23050